IMP biosynthesis via de novo pathway in Rothia dentocariosa

Class: Purine metabolism. Proteins placed by automatic annotation (unreviewed entries).

Sub-pathway: IMP from 5-formamido-1-(5-phospho-D-ribosyl)imidazole-4-carboxamide
Step 1 of 1: IMP cyclohydrolase (EC 3.5.4.10); phosphoribosylaminoimidazolecarboxamide formyltransferase (EC 2.1.2.3). Genes: purH (CRM92_05760, A0A2A8D601)
  IMP + H2O = 5-formamido-1-(5-phospho-D-ribosyl)imidazole-4-carboxamide [RHEA:18445]
  (6R)-10-formyltetrahydrofolate + 5-amino-1-(5-phospho-beta-D-ribosyl)imidazole-4-carboxamide = 5-formamido-1-(5-phospho-D-ribosyl)imidazole-4-carboxamide + (6S)-5,6,7,8-tetrahydrofolate [RHEA:22192]

Sub-pathway: N(1)-(5-phospho-D-ribosyl)glycinamide from 5-phospho-alpha-D-ribose 1-diphosphate
Step 1 of 2: amidophosphoribosyltransferase (EC 2.4.2.14). Genes: purF (CRM92_08470, A0A2A8D4V2)
  5-phospho-beta-D-ribosylamine + L-glutamate + diphosphate = 5-phospho-alpha-D-ribose 1-diphosphate + L-glutamine + H2O [RHEA:14905]
Step 2 of 2: phosphoribosylamine--glycine ligase (EC 6.3.4.13). Genes: purD (CRM92_08445, A0A2A8D5C9)
  5-phospho-beta-D-ribosylamine + glycine + ATP = N(1)-(5-phospho-beta-D-ribosyl)glycinamide + ADP + phosphate + H(+) [RHEA:17453]

Sub-pathway: N(2)-formyl-N(1)-(5-phospho-D-ribosyl)glycinamide from N(1)-(5-phospho-D-ribosyl)glycinamide (10-formyl THF route)
Step 1 of 1: phosphoribosylglycinamide formyltransferase 1 (EC 2.1.2.2). Genes: purN (CRM92_05755, A0A2A8D5X5)
  N(1)-(5-phospho-beta-D-ribosyl)glycinamide + (6R)-10-formyltetrahydrofolate = N(2)-formyl-N(1)-(5-phospho-beta-D-ribosyl)glycinamide + (6S)-5,6,7,8-tetrahydrofolate + H(+) [RHEA:15053]

Sub-pathway: 5-amino-1-(5-phospho-D-ribosyl)imidazole from N(2)-formyl-N(1)-(5-phospho-D-ribosyl)glycinamide
Step 1 of 2: phosphoribosylformylglycinamidine synthase (EC 6.3.5.3). Genes: purL (CRM92_08095, A0A2A8D556), purS (CRM92_08105, A0A2A8D5G4)
  N(2)-formyl-N(1)-(5-phospho-beta-D-ribosyl)glycinamide + L-glutamine + ATP + H2O = 2-formamido-N(1)-(5-O-phospho-beta-D-ribosyl)acetamidine + L-glutamate + ADP + phosphate + H(+) [RHEA:17129]
Step 1 of 2: phosphoribosylformylglycinamidine synthase (EC 6.3.5.3); glutaminase (EC 3.5.1.2). Genes: purQ (CRM92_08100, A0A2A8D4Z6)
  N(2)-formyl-N(1)-(5-phospho-beta-D-ribosyl)glycinamide + L-glutamine + ATP + H2O = 2-formamido-N(1)-(5-O-phospho-beta-D-ribosyl)acetamidine + L-glutamate + ADP + phosphate + H(+) [RHEA:17129]
  L-glutamine + H2O = L-glutamate + NH4(+) [RHEA:15889]
Step 2 of 2: phosphoribosylformylglycinamidine cyclo-ligase (EC 6.3.3.1). Genes: purM (CRM92_08475, A0A2A8D3X5)
  2-formamido-N(1)-(5-O-phospho-beta-D-ribosyl)acetamidine + ATP = 5-amino-1-(5-phospho-beta-D-ribosyl)imidazole + ADP + phosphate + H(+) [RHEA:23032]

Sub-pathway: 5-amino-1-(5-phospho-D-ribosyl)imidazole-4-carboxylate from 5-amino-1-(5-phospho-D-ribosyl)imidazole (N5-CAIR route)
Step 1 of 2: 5-(carboxyamino)imidazole ribonucleotide synthase (EC 6.3.4.18). Genes: purK (CRM92_06000, A0A2A8D746)
  5-amino-1-(5-phospho-beta-D-ribosyl)imidazole + hydrogencarbonate + ATP = 5-carboxyamino-1-(5-phospho-D-ribosyl)imidazole + ADP + phosphate + 2 H(+) [RHEA:19317]
Step 2 of 2: 5-(carboxyamino)imidazole ribonucleotide mutase (EC 5.4.99.18). Genes: purE (CRM92_05995, A0A2A8D613)
  5-carboxyamino-1-(5-phospho-D-ribosyl)imidazole + H(+) = 5-amino-1-(5-phospho-D-ribosyl)imidazole-4-carboxylate [RHEA:13193]

Sub-pathway: 5-amino-1-(5-phospho-D-ribosyl)imidazole-4-carboxamide from 5-amino-1-(5-phospho-D-ribosyl)imidazole-4-carboxylate
Step 1 of 2: phosphoribosylaminoimidazolesuccinocarboxamide synthase (EC 6.3.2.6). Genes: purC (CRM92_08440, A0A2A8D4B0)
  5-amino-1-(5-phospho-D-ribosyl)imidazole-4-carboxylate + L-aspartate + ATP = (2S)-2-[5-amino-1-(5-phospho-beta-D-ribosyl)imidazole-4-carboxamido]succinate + ADP + phosphate + 2 H(+) [RHEA:22628]
Step 2 of 2: adenylosuccinate lyase (EC 4.3.2.2). Genes: CRM92_09020 (A0A2A8D553)
  (2S)-2-[5-amino-1-(5-phospho-beta-D-ribosyl)imidazole-4-carboxamido]succinate = 5-amino-1-(5-phospho-beta-D-ribosyl)imidazole-4-carboxamide + fumarate [RHEA:23920]
  N(6)-(1,2-dicarboxyethyl)-AMP = fumarate + AMP [RHEA:16853]
